Pathway: Fanconi anemia pathway - Glycine soja (wild soybean)
KEGG pathway gsj03460
Organism: Glycine soja (wild soybean) (Eukaryotes > Plants > Eudicots > Pea family)
Derived from the reference map by orthology, which does not show that the pathway is active here.
Class: Genetic Information Processing > Replication and repair

The Fanconi anemia pathway is required for the efficient repair of damaged DNA, especially interstrand cross-links (ICLs). DNA ICL is directly recognized by FANCM and associated proteins, that recruit the FA core complex. The FA core complex monoubiquitinates FANCD2 and FANCI. The monoubiquitinated FANCD2/FANCI becomes an active form and interacts with a series of DNA repair proteins and facilitates downstream repair pathways. Fanconi anemia is caused by mutations in one of at least 13 FA genes and is characterized by congenital growth abnormalities, bone marrow failure and cancer predisposition.

Interactions and regulation (reference wiring, genes placed by orthology):
- 114369675 [ATR] phosphorylates 114422647 [FANCM].
- 114422647 [FANCM] binds 114409990 [APITD1]/114416022 [APITD1].
- 114409920 [TELO2]/114416277 [TELO2] activates 114369675 [ATR].
- The complex of 114367681 [BLM]/114422474 [BLM] + 114421935 [RMI1] + 114374787 [RMI2] + 114382319 [TOP3]/114415801 [TOP3] binds 114422647 [FANCM] and 114387528 [RFA1] group (114387528 [RFA1], 114411798 [RFA1], 114424946 [RFA1], 114381008 [RFA2], 114392595 [RFA2], 114404545 [RFA2], 114370524 [RPA3], 114402395 [RPA3], 114407215 [RPA3]).
- 114385011 [BRIP1] binds 114380889 [BRCA2].
- 114385011 [BRIP1] activates the complex of 114410478 [MLH1] + 114372650 [PMS2].
- 114380889 [BRCA2] activates 114405892 [RAD51L2].
- 114380889 [BRCA2] activates 114381329 [RAD51].
- 114396787 [FAN1] activates the complex of 114410478 [MLH1] + 114372650 [PMS2].

Genes:
- 114407602: DNA polymerase zeta catalytic subunit isoform X1 [K02350; EC 2.7.7.7]
- 114382319: DNA topoisomerase 3-beta isoform X1 [K03165; EC 5.6.2.1]
- 114415801: DNA topoisomerase 3-alpha isoform X1 [K03165; EC 5.6.2.1]
- 114421508: DNA polymerase eta [K03509; EC 2.7.7.7]
- 114373987: DNA polymerase kappa-like isoform X1 [K03511; EC 2.7.7.7]
- 114368222: DNA repair protein REV1 [K03515; EC 2.7.7.-]
- 114381329: DNA repair protein RAD51 homolog 1 [K04482]
- 114369675: serine/threonine-protein kinase ATR isoform X1 [K06640; EC 2.7.11.1]
- 114387528: replication protein A 70 kDa DNA-binding subunit A [K07466]
- 114411798: replication protein A 70 kDa DNA-binding subunit B-like [K07466]
- 114424946: replication protein A 70 kDa DNA-binding subunit A-like [K07466]
- 114410478: DNA mismatch repair protein MLH1 [K08734]
- 114380889: protein BREAST CANCER SUSCEPTIBILITY 2 homolog B-like [K08775]
- 114377672: crossover junction endonuclease MUS81 [K08991; EC 3.1.22.-]
- 114381008: replication protein A 32 kDa subunit B-like [K10739]
- 114392595: replication protein A 32 kDa subunit A isoform X1 [K10739]
- 114404545: replication protein A 32 kDa subunit A-like [K10739]
- 114370524: replication protein A 14 kDa subunit B-like [K10740]
- 114402395: replication protein A 14 kDa subunit B-like [K10740]
- 114407215: replication protein A 14 kDa subunit B [K10740]
- 114376602: DNA repair endonuclease UVH1 isoform X1 [K10848; EC 3.1.-.-]
- 114371118: DNA excision repair protein ERCC-1 [K10849]
- 114372650: DNA mismatch repair protein PMS1-like isoform X1 [K10858]
- 114405892: RAD51-like protein 2 [K10870]
- 114422647: fanconi anemia group M protein [K10896]
- 114367681: ATP-dependent DNA helicase Q-like 3 isoform X1 [K10901; EC 5.6.2.4]
- 114422474: ATP-dependent DNA helicase Q-like 4A [K10901; EC 5.6.2.4]
- 114421935: RecQ-mediated genome instability protein 1 [K10990]
- 114409920: telomere length regulation protein TEL2 homolog [K11137]
- 114416277: telomere length regulation protein TEL2 homolog isoform X1 [K11137]
- 114409990: protein MHF1 homolog [K11511]
- 114416022: protein MHF1 homolog isoform X1 [K11511]
- 114385011: regulator of telomere elongation helicase 1 homolog isoform X1 [K15362; EC 5.6.2.3]
- 114396787: fanconi-associated nuclease 1 homolog isoform X1 [K15363; EC 3.1.21.-, 3.1.4.1]
- 114374787: RecQ-mediated genome instability protein 2 [K15365]
